Organism: Mus musculus (translated from human by orthology)

Regulation collected from pathway and interaction resources:
- Foxp3 (Forkhead box protein P3) regulates transcription of [this gene product] [HTRIdb; PMID 20554955]

Target: QNG1
Identifier: G3X8U3
Protein name: Queuosine 5'-phosphate N-glycosylase/hydrolase